Organism: Glycine max
Source: MapMan bin assignment (MapMan store resource 533)

Genes assigned to this bin (2):
- LOC100778712 (structural maintenance of chromosomes protein 4)
- LOC100781330 (structural maintenance of chromosomes protein 4)

MapMan bin: Cell division > cell cycle organisation > chromatin condensation > condensin I/II complex > component CAP-C/SMC4
Identifier: 13.2.2.1.1
Parent bin: Cell division > cell cycle organisation > chromatin condensation > condensin I/II complex
